L-glutamate degradation I

Organism: Zea mays CML333
Source: MaizeGDB_E2P2_CML333 E2P2 pathway table (computationally predicted pathway/genome database)

Reaction steps:
1. L-glutamate + H2O + NAD+ => 2-oxoglutarate + ammonium + NADH + H+ (EC 1.4.1.2; GLUTAMATE-DEHYDROGENASE-RXN)
   enzyme: glutamate dehydrogenase, encoded by Zm00026ab060620

Genes (1): Zm00026ab060620

Identifier: GLUTAMATE-DEG1-PWY
Synonyms: GDH shunt
Pathway class: L-glutamate Degradation
Evidence in the reference record: computational

Summary (from the reference record of this pathway):
Plants have evolved to capture available carbon and nitrogen and to maintain the balance of the two to meet different needs of cells for carbon and nitrogen compounds. The ammonia assimilation cycle, involving glutamine synthetase and glutamate synthase, and the glutamate dehydrogenase shunt (GDH shunt) play important roles in the maintenance of carbon and nitrogen balance. The former stores extra nitrogen in the form of glutamate, the latter returns carbons in the amino acid back to carbon metabolism. Under severe carbon shortage conditions, glutamate is converted to 2-oxoglutarate via the GDH shunt. 2-oxoglutarate then enters the TCA cycle and carbon metabolism. Plants lacking the capability of operating the GDH shunt, such as the glutamate dehydrogenase null mutants, have inhibited growth, especially under stress when carbon metabolism is in intense demand[PMID 8643469]. The GDH shunt is also thought to provide a means in maintaining the internal glutamate concentration which was shown remarkably constant in Arabidopsis leaves. The only enzyme involved in the GDH shunt, glutamate dehydrogenase, is NADH-dependent and is located in the mitochondria.
